A KEGG organism pathway
Organism: Niveibacterium terrae (Prokaryotes > Bacteria > Betaproteobacteria > Niveibacterium)
The steps and any description are KEGG's general ones. This genome's genes are matched to them by orthology.
Only part of this genome's gene assignments is listed here.

## Reaction sequence 1 (genes listed for only part of it)
1. Tetrahydrofolate <=> 5,10-Methylenetetrahydrofolate. 5,10-Methylenetetrahydrofolate + Glycine + H2O <=> Tetrahydrofolate + L-Serine (R00945, EC 2.1.2.1). Catalysed by glycine hydroxymethyltransferase: glyA (ACHFB9_08720), glyA (ACHFB9_09790), glyA (ACHFB9_13680).
2. 5,10-Methylenetetrahydrofolate <=> 5,10-Methenyltetrahydrofolate. 5,10-Methylenetetrahydrofolate + NADP+ <=> 5,10-Methenyltetrahydrofolate + NADPH (R01220, EC 1.5.1.5). Catalysed by methylenetetrahydrofolate dehydrogenase (NADP+) / methenyltetrahydrofolate cyclohydrolase: folD (ACHFB9_04155), folD (ACHFB9_09785).
3. 5,10-Methenyltetrahydrofolate <=> 10-Formyltetrahydrofolate. 5,10-Methenyltetrahydrofolate + H2O <=> 10-Formyltetrahydrofolate + H+ (R01655, EC 3.5.4.9). Catalysed by methylenetetrahydrofolate dehydrogenase (NADP+) / methenyltetrahydrofolate cyclohydrolase: folD.
4. 10-Formyltetrahydrofolate <=> Tetrahydrofolate. Reaction R00943.

## Reaction sequence 2 (genes listed for only part of it)
1. L-Methionine => S-Adenosyl-L-methionine. Orthophosphate + Diphosphate + S-Adenosyl-L-methionine <=> ATP + L-Methionine + H2O (R00177, EC 2.5.1.6). Catalysed by S-adenosylmethionine synthetase: metK (ACHFB9_17775).
2. S-Adenosyl-L-methionine => S-Adenosyl-L-homocysteine. Reaction R04858.
3. S-Adenosyl-L-homocysteine => L-Homocysteine. S-Adenosyl-L-homocysteine + H2O <=> Adenosine + L-Homocysteine (R00192, EC 3.13.2.1). Catalysed by adenosylhomocysteinase: ahcY (ACHFB9_17800).
4. L-Serine + L-Homocysteine => L-Cystathionine. Reaction R01290.

## Further reactions
- 5-Methyltetrahydrofolate <=> Tetrahydrofolate. 5-Methyltetrahydrofolate + L-Homocysteine <=> Tetrahydrofolate + L-Methionine (R00946, EC 2.1.1.13). Catalysed by 5-methyltetrahydrofolate--homocysteine methyltransferase: metH (ACHFB9_00265).
- Tetrahydrofolate <=> 5,10-Methylenetetrahydrofolate. [Protein]-S8-aminomethyldihydrolipoyllysine + Tetrahydrofolate <=> Dihydrolipoylprotein + 5,10-Methylenetetrahydrofolate + Ammonia (R04125, EC 2.1.2.10). Catalysed by glycine cleavage system T protein (aminomethyltransferase): gcvT (ACHFB9_15415).
- 5,10-Methylenetetrahydrofolate => 5-Methyltetrahydrofolate. 5-Methyltetrahydrofolate + NAD+ <=> 5,10-Methylenetetrahydrofolate + NADH + H+ (R07168, EC 1.5.1.54). Catalysed by methylenetetrahydrofolate reductase (NADH): metF (ACHFB9_17815).
- 5,10-Methenyltetrahydrofolate => Folinic acid. Folinic acid <=> 5,10-Methenyltetrahydrofolate + H2O (R02300, EC 2.1.2.10). Catalysed by glycine cleavage system T protein (aminomethyltransferase): gcvT.
- 5,10-Methenyltetrahydrofolate => Tetrahydrofolate. 5'-Phosphoribosylglycinamide + 5,10-Methenyltetrahydrofolate + H2O <=> 5'-Phosphoribosyl-N-formylglycinamide + Tetrahydrofolate (R04326, EC 2.1.2.2). Catalysed by phosphoribosylglycinamide formyltransferase 1: purN (ACHFB9_06350).
- 10-Formyltetrahydrofolate => Tetrahydrofolate. 10-Formyltetrahydrofolate + H2O <=> Formate + Tetrahydrofolate (R00944, EC 3.5.1.10). Catalysed by formyltetrahydrofolate deformylase: purU (ACHFB9_01170).
- 10-Formyltetrahydrofolate <=> Tetrahydrofolate. 10-Formyltetrahydrofolate + 5'-Phosphoribosylglycinamide <=> Tetrahydrofolate + 5'-Phosphoribosyl-N-formylglycinamide (R04325, EC 2.1.2.2). Catalysed by phosphoribosylglycinamide formyltransferase 1: purN.
- 10-Formyltetrahydrofolate <=> Tetrahydrofolate. 10-Formyltetrahydrofolate + 1-(5'-Phosphoribosyl)-5-amino-4-imidazolecarboxamide <=> Tetrahydrofolate + 1-(5'-Phosphoribosyl)-5-formamido-4-imidazolecarboxamide (R04560, EC 2.1.2.3). Catalysed by phosphoribosylaminoimidazolecarboxamide formyltransferase / IMP cyclohydrolase: purH (ACHFB9_12385).

## Other genes on the map
- gcvP (ACHFB9_15425): glycine cleavage system P protein (glycine dehydrogenase) [K00281; EC 1.4.4.2]
- lpdA (ACHFB9_04180): dihydrolipoyl dehydrogenase [K00382; EC 1.8.1.4]
- lpdA (ACHFB9_09300): dihydrolipoyl dehydrogenase [K00382; EC 1.8.1.4]
- gcvH (ACHFB9_15420): glycine cleavage system H protein [K02437]

The pathway described above: One carbon pool by folate - Niveibacterium terrae
KEGG pathway ntb00670
Class: Metabolism > Metabolism of cofactors and vitamins

## Modules complete in this genome
- Glycine cleavage system (M00621)
